IMP biosynthesis via salvage pathway in Streptomyces sparsogenes DSM 40356

Class: Purine metabolism. Proteins placed by automatic annotation (unreviewed entries).

Sub-pathway: IMP from hypoxanthine
Step 1 of 1: hypoxanthine phosphoribosyltransferase (EC 2.4.2.8). Genes: SPAR_15852 (A0A1R1SJM8)
  IMP + diphosphate = hypoxanthine + 5-phospho-alpha-D-ribose 1-diphosphate [RHEA:17973]
  GMP + diphosphate = guanine + 5-phospho-alpha-D-ribose 1-diphosphate [RHEA:25424]
